# Tryptophan metabolism - Helicobacter pylori 26695
KEGG pathway heo00380
Organism: Helicobacter pylori 26695 (Prokaryotes > Bacteria > Campylobacterota > Helicobacter)
Projected from a reference pathway through KEGG orthologs, so not all of it need apply to this organism.
Class: Metabolism > Amino acid metabolism

## Reactions
3-Hydroxyanthranilate => Cinnavalininate. 2 3-Hydroxyanthranilate + 4 Oxygen <=> Cinnavalininate + 2 Superoxide + 2 Hydrogen peroxide + 2 H+ (R02670, EC 1.11.1.6). Catalysed by catalase: C694_02495, C694_04480.
(Indol-3-yl)acetamide => Indole-3-acetate. (Indol-3-yl)acetamide + H2O <=> Indole-3-acetate + Ammonia (R03096, EC 3.5.1.4). Catalysed by amidase: amiE (C694_01485).
Acetoacetyl-CoA => Acetyl-CoA. 2 Acetyl-CoA <=> CoA + Acetoacetyl-CoA (R00238, EC 2.3.1.9). Catalysed by acetyl-CoA C-acetyltransferase: C694_03555.
